Organism: Eucalyptus grandis. PlantSEED functional roles with their genes and reactions; genes were assigned by protein similarity to curated Arabidopsis enzymes.

3-hydroxyacyl-[acyl-carrier-protein] dehydratase, FabZ form (EC 4.2.1.59)
  genes: Eucgr.I02676.1
  R-3-hydroxy-cis-vaccenoyl-ACPs <=> H2O + a cis-vaccen-2-enoyl-[acp]
  (R)-3-Hydroxydecanoyl-[acyl-carrier protein] <=> H2O + Trans-D2-decenoyl-ACPs
  R-3-Hydroxypalmitoyl-ACPs <=> H2O + H+ + (2E)-Hexadecenoyl-[acp]
  D-3-Hydroxydodecanoyl-[acp] <=> H2O + (2E)-Dodecenoyl-[acp]
  3-Hydroxy-octanoyl-ACPs <=> H2O + (2E)-Octenoyl-[acp]
  D-3-Hydroxyhexanoyl-[acp] <=> H2O + (2E)-Hexenoyl-[acp]
  Beta-3-hydroxybutyryl-ACPs <=> H2O + Crotonyl-ACPs
  HMA <=> H2O + (2E)-Tetradecenoyl-[acp]
  R-3-hydroxystearoyl-ACPs <=> H2O + (2E)-Octadecenoyl-[acp]
3-oxoacyl-[acyl-carrier protein] reductase (EC 1.1.1.100)
  genes: Eucgr.B03460.1, Eucgr.H04666.1
  NADP + (R)-3-Hydroxydecanoyl-[acyl-carrier protein] <=> NADPH + H+ + 3-oxodecanoyl-acp
  NADP + R-3-hydroxy-cis-vaccenoyl-ACPs <=> NADPH + H+ + 3-oxo-cis-vaccenoyl-ACPs
  NADPH + H+ + Acetoacetyl-ACP <=> NADP + Beta-3-hydroxybutyryl-ACPs
  NADP + D-3-Hydroxydodecanoyl-[acp] <=> NADPH + 3-oxododecanoyl-acp
  NADP + R-3-hydroxystearoyl-ACPs <=> NADPH + H+ + 3-Oxostearoyl-[acp]
  NADP + D-3-Hydroxyhexanoyl-[acp] <=> NADPH + 3-Oxohexanoyl-[acp]
  NADP + 3-Hydroxy-octanoyl-ACPs <=> NADPH + H+ + 3-oxooctanoyl-acp
  NADP + HMA <=> NADPH + 3-oxotetradecanoyl-acp
  NADP + R-3-Hydroxypalmitoyl-ACPs <=> NADPH + H+ + 3-oxohexadecanoyl-acp
Oleoyl-[acyl carrier protein] thioesterase (EC 3.1.2.14)
  genes: Eucgr.H00773.1, Eucgr.H00770.1, Eucgr.H00774.1, Eucgr.H00771.1, Eucgr.H00777.1, Eucgr.C04139.1, Eucgr.G02227.1, Eucgr.B00094.1, Eucgr.C01082.1
  H2O + H+ + Oleoyl-ACPs <=> Oleate + ACP
  H2O + Cis-vaccenoyl-ACPs <=> H+ + ACP + (Z)-11-octadecenoic acid
3-oxoacyl-[acyl-carrier-protein] synthase, KASII (EC 2.3.1.179)
  genes: Eucgr.C03291.1, Eucgr.C00778.1
  2 H+ + Malonyl-CoA + Palmitoyl-ACP <=> CoA + CO2 + 3-Oxostearoyl-[acp]

PlantSEED subsystem: Unsaturated Fatty Acid biosynthesis.
Class: Fatty acids
MetaCyc pathways covered: palmitoleate biosynthesis II (plants and bacteria); cis-vaccenate biosynthesis